Pathway: Vitamin B6 metabolism - Qipengyuania spongiae
KEGG pathway qsp00750
Organism: Qipengyuania spongiae (Prokaryotes > Bacteria > Alphaproteobacteria > Qipengyuania)
The steps and any description are KEGG's general ones. This genome's genes are matched to them by orthology.
Class: Metabolism > Metabolism of cofactors and vitamins

## Pyridoxal phosphate biosynthesis, erythrose-4P => pyridoxal-P (module M00124, partly present)
Step 1: D-Erythrose 4-phosphate <=> 4-Phospho-D-erythronate. Reaction R01825. No gene is listed for this step.
Step 2: 4-Phospho-D-erythronate <=> 2-Oxo-3-hydroxy-4-phosphobutanoate. Reaction R04210. No gene is listed for this step.
Step 3: 2-Oxo-3-hydroxy-4-phosphobutanoate <=> O-Phospho-4-hydroxy-L-threonine. O-Phospho-4-hydroxy-L-threonine + 2-Oxoglutarate <=> 2-Oxo-3-hydroxy-4-phosphobutanoate + L-Glutamate (R05085, EC 2.6.1.52). Catalysed by phosphoserine aminotransferase: L1F33_06090.
Step 4: O-Phospho-4-hydroxy-L-threonine => 2-Amino-3-oxo-4-phosphonooxybutyrate. O-Phospho-4-hydroxy-L-threonine + NAD+ <=> 2-Amino-3-oxo-4-phosphonooxybutyrate + NADH + H+ (R05681, EC 1.1.1.262). Catalysed by 4-hydroxythreonine-4-phosphate dehydrogenase: pdxA (L1F33_07125).
Step 5: 2-Amino-3-oxo-4-phosphonooxybutyrate => 3-Amino-2-oxopropyl phosphate. 2-Amino-3-oxo-4-phosphonooxybutyrate <=> 3-Amino-2-oxopropyl phosphate + CO2 (R07406, EC 1.1.1.262). Catalysed by 4-hydroxythreonine-4-phosphate dehydrogenase: pdxA.
Step 6: 3-Amino-2-oxopropyl phosphate => Pyridoxine phosphate. 3-Amino-2-oxopropyl phosphate + 1-Deoxy-D-xylulose 5-phosphate <=> Pyridoxine phosphate + Orthophosphate + 2 H2O (R05838, EC 2.6.99.2). Catalysed by pyridoxine 5-phosphate synthase: L1F33_09325.
Step 7: Pyridoxine phosphate => Pyridoxal phosphate. Pyridoxine phosphate + Oxygen <=> Hydrogen peroxide + Pyridoxal phosphate (R00278, EC 1.4.3.5). Catalysed by pyridoxamine 5'-phosphate oxidase: pdxH (L1F33_03570), L1F33_09565.

## Further reactions
* O-Phospho-4-hydroxy-L-threonine => 4-Hydroxy-L-threonine. O-Phospho-4-hydroxy-L-threonine + H2O <=> 4-Hydroxy-L-threonine + Orthophosphate (R05086, EC 4.2.3.1). Catalysed by threonine synthase: thrC (L1F33_09375).
* Pyridoxine <=> Pyridoxal. Pyridoxine + Oxygen <=> Pyridoxal + Hydrogen peroxide (R01711, EC 1.4.3.5). Catalysed by pyridoxamine 5'-phosphate oxidase: pdxH, L1F33_09565.
* Pyridoxamine phosphate => Pyridoxal phosphate. Pyridoxamine phosphate + H2O + Oxygen <=> Pyridoxal phosphate + Ammonia + Hydrogen peroxide (R00277, EC 1.4.3.5). Catalysed by pyridoxamine 5'-phosphate oxidase: pdxH, L1F33_09565.
* Pyridoxamine <=> Pyridoxal. Pyridoxamine + H2O + Oxygen <=> Pyridoxal + Ammonia + Hydrogen peroxide (R01710, EC 1.4.3.5). Catalysed by pyridoxamine 5'-phosphate oxidase: pdxH, L1F33_09565.
